Organism: Medicago truncatula
Source: MapMan bin assignment (PLAZA 5.0)

Genes assigned to this bin (1):
- Medtr8g098300

MapMan bin: Coenzyme metabolism > FMN/FAD biosynthesis > pyrimidine phosphatase (PyrP)
Identifier: 7.10.6
Parent bin: Coenzyme metabolism > FMN/FAD biosynthesis
